A KEGG organism pathway
Organism: Cyanobacterium aponinum (Prokaryotes > Bacteria > Cyanobacteriota > Cyanobacterium)
The steps and any description are KEGG's general ones. This genome's genes are matched to them by orthology.

Reaction sequence 1
1. L-Arginine => Agmatine. L-Arginine <=> Agmatine + CO2 (R00566, EC 4.1.1.19). Catalysed by arginine decarboxylase: Cyan10605_1765.
2. Agmatine => Putrescine. Agmatine + H2O <=> Putrescine + Urea (R01157, EC 3.5.3.11). Catalysed by agmatinase: Cyan10605_3220.
3. New starting compound: S-Adenosyl-L-methionine => S-Adenosylmethioninamine. S-Adenosyl-L-methionine + H+ <=> S-Adenosylmethioninamine + CO2 (R00178, EC 4.1.1.50). Catalysed by S-adenosylmethionine decarboxylase: Cyan10605_1010.
4. S-Adenosylmethioninamine + Putrescine => Spermidine. S-Adenosylmethioninamine + Putrescine <=> 5'-Methylthioadenosine + Spermidine (R01920, EC 2.5.1.16). Catalysed by spermidine synthase: Cyan10605_1694.

Reaction sequence 2
1. L-Glutamate => L-Glutamyl 5-phosphate. ATP + L-Glutamate <=> ADP + L-Glutamyl 5-phosphate (R00239, EC 2.7.2.11). Catalysed by glutamate 5-kinase: Cyan10605_2562.
2. L-Glutamyl 5-phosphate => L-Glutamate 5-semialdehyde. L-Glutamate 5-semialdehyde + Orthophosphate + NADP+ <=> L-Glutamyl 5-phosphate + NADPH + H+ (R03313, EC 1.2.1.41). Catalysed by glutamate-5-semialdehyde dehydrogenase: Cyan10605_0631, Cyan10605_2766.
3. L-Glutamate 5-semialdehyde <=> (S)-1-Pyrroline-5-carboxylate. L-Glutamate 5-semialdehyde <=> (S)-1-Pyrroline-5-carboxylate + H2O (R03314). Non-enzymatic.
4. (S)-1-Pyrroline-5-carboxylate <=> L-Proline. L-Proline + NADP+ <=> (S)-1-Pyrroline-5-carboxylate + NADPH + H+ (R01251, EC 1.5.1.2). Catalysed by pyrroline-5-carboxylate reductase: Cyan10605_1520.

Reaction sequence 3
1. L-Proline => (S)-1-Pyrroline-5-carboxylate. L-Proline + Quinone <=> (S)-1-Pyrroline-5-carboxylate + Hydroquinone (R01253, EC 1.5.5.2). Catalysed by RHH-type transcriptional regulator, proline utilization regulon repressor / proline dehydrogenase / delta 1-pyrroline-5-carboxylate dehydrogenase: Cyan10605_3206.
2. (S)-1-Pyrroline-5-carboxylate <=> L-Glutamate 5-semialdehyde. L-Glutamate 5-semialdehyde <=> (S)-1-Pyrroline-5-carboxylate + H2O (R03314). Non-enzymatic.
3. L-Glutamate 5-semialdehyde => L-Glutamate. L-Glutamate 5-semialdehyde + NADP+ + H2O <=> L-Glutamate + NADPH + H+ (R13148, EC 1.2.1.88). Catalysed by RHH-type transcriptional regulator, proline utilization regulon repressor / proline dehydrogenase / delta 1-pyrroline-5-carboxylate dehydrogenase: Cyan10605_3206.

Reaction sequence 4 (genes listed for only part of it)
1. Putrescine => N-Acetylputrescine. Reaction R01156. No gene is listed for this step.
2. N-Acetylputrescine => N4-Acetylaminobutanal. N-Acetylputrescine + H2O + Oxygen <=> N4-Acetylaminobutanal + Ammonia + Hydrogen peroxide (R04025, EC 1.4.3.4). Catalysed by monoamine oxidase: Cyan10605_0379.
3. N4-Acetylaminobutanal => 4-Acetamidobutanoate. N4-Acetylaminobutanal + NAD+ + H2O <=> 4-Acetamidobutanoate + NADH + H+ (R05050, EC 1.2.1.3). Catalysed by aldehyde dehydrogenase (NAD+): Cyan10605_2307.
4. 4-Acetamidobutanoate => 4-Aminobutanoate. Reaction R01987. No gene is listed for this step.

Further reactions
  (S)-1-Pyrroline-5-carboxylate <=> L-Proline. L-Proline + NAD+ <=> (S)-1-Pyrroline-5-carboxylate + NADH + H+ (R01248, EC 1.5.1.2). Catalysed by pyrroline-5-carboxylate reductase: Cyan10605_1520.
  L-Arginine => L-Ornithine. L-Arginine + 2 H2O <=> L-Ornithine + CO2 + 2 Ammonia (R13308, EC 3.5.3.27). Catalysed by arginine dihydrolase / ornithine cyclodeaminase: Cyan10605_0853.
  4-Guanidinobutanamide => 4-Guanidinobutanoate. 4-Guanidinobutanamide + H2O <=> 4-Guanidinobutanoate + Ammonia (R03180, EC 3.5.1.4). Catalysed by amidase: Cyan10605_2466.
  4-Aminobutyraldehyde => 4-Aminobutanoate. 4-Aminobutyraldehyde + NADP+ + H2O <=> 4-Aminobutanoate + NADPH + H+ (R01986, EC 1.2.1.3). Catalysed by aldehyde dehydrogenase (NAD+): Cyan10605_2307.
  4-Aminobutyraldehyde => 4-Aminobutanoate. 4-Aminobutyraldehyde + NAD+ + H2O <=> 4-Aminobutanoate + NADH + H+ (R02549, EC 1.2.1.3). Catalysed by aldehyde dehydrogenase (NAD+): Cyan10605_2307.
  N1-(3-Aminopropyl)agmatine => Urea + Spermidine. N1-(3-Aminopropyl)agmatine + H2O <=> Spermidine + Urea (R10347, EC 3.5.3.24). Catalysed by N1-aminopropylagmatine ureohydrolase: Cyan10605_2245.
  Creatinine <=> Creatine. Creatinine + H2O <=> Creatine (R01884, EC 3.5.2.10). Catalysed by creatinine amidohydrolase: Cyan10605_0177, Cyan10605_2689.
  Creatinine => N-Methylhydantoin. Creatinine + H2O <=> N-Methylhydantoin + Ammonia (R02922, EC 3.5.4.21). Catalysed by cytosine/creatinine deaminase: Cyan10605_3005.
  L-Glutamate 5-semialdehyde => L-Glutamate. L-Glutamate 5-semialdehyde + NAD+ + H2O <=> L-Glutamate + NADH + H+ (R00245, EC 1.2.1.88). Catalysed by RHH-type transcriptional regulator, proline utilization regulon repressor / proline dehydrogenase / delta 1-pyrroline-5-carboxylate dehydrogenase: Cyan10605_3206.
  (S)-1-Pyrroline-5-carboxylate => L-Glutamate. (S)-1-Pyrroline-5-carboxylate + NAD+ + 2 H2O <=> L-Glutamate + NADH + H+ (R00707, EC 1.2.1.88). Catalysed by RHH-type transcriptional regulator, proline utilization regulon repressor / proline dehydrogenase / delta 1-pyrroline-5-carboxylate dehydrogenase: Cyan10605_3206.
  L-1-Pyrroline-3-hydroxy-5-carboxylate => Hydroxyproline. Hydroxyproline + NAD+ <=> L-1-Pyrroline-3-hydroxy-5-carboxylate + NADH + H+ (R03291, EC 1.5.1.2). Catalysed by pyrroline-5-carboxylate reductase: Cyan10605_1520.
  L-1-Pyrroline-3-hydroxy-5-carboxylate => Hydroxyproline. Hydroxyproline + NADP+ <=> L-1-Pyrroline-3-hydroxy-5-carboxylate + NADPH + H+ (R03293, EC 1.5.1.2). Catalysed by pyrroline-5-carboxylate reductase: Cyan10605_1520.
  L-4-Hydroxyglutamate semialdehyde => L-erythro-4-Hydroxyglutamate. L-erythro-4-Hydroxyglutamate + NADH + H+ <=> L-4-Hydroxyglutamate semialdehyde + NAD+ + H2O (R05051, EC 1.2.1.88). Catalysed by RHH-type transcriptional regulator, proline utilization regulon repressor / proline dehydrogenase / delta 1-pyrroline-5-carboxylate dehydrogenase: Cyan10605_3206.
  L-erythro-4-Hydroxyglutamate => (4R)-4-Hydroxy-2-oxoglutarate. L-erythro-4-Hydroxyglutamate + 2-Oxoglutarate <=> (4R)-4-Hydroxy-2-oxoglutarate + L-Glutamate (R05052, EC 2.6.1.1). Catalysed by aspartate aminotransferase: Cyan10605_2267.
  L-1-Pyrroline-3-hydroxy-5-carboxylate => L-erythro-4-Hydroxyglutamate. L-1-Pyrroline-3-hydroxy-5-carboxylate + NAD+ + 2 H2O <=> L-erythro-4-Hydroxyglutamate + NADH + H+ (R04444, EC 1.2.1.88). Catalysed by RHH-type transcriptional regulator, proline utilization regulon repressor / proline dehydrogenase / delta 1-pyrroline-5-carboxylate dehydrogenase: Cyan10605_3206.
  L-1-Pyrroline-3-hydroxy-5-carboxylate => L-erythro-4-Hydroxyglutamate. L-1-Pyrroline-3-hydroxy-5-carboxylate + NADP+ + 2 H2O <=> L-erythro-4-Hydroxyglutamate + NADPH + H+ (R04445, EC 1.2.1.88). Catalysed by RHH-type transcriptional regulator, proline utilization regulon repressor / proline dehydrogenase / delta 1-pyrroline-5-carboxylate dehydrogenase: Cyan10605_3206.
  L-Ornithine <=> L-Proline. L-Ornithine <=> L-Proline + Ammonia (R00671, EC 4.3.1.12). Catalysed by arginine dihydrolase / ornithine cyclodeaminase: Cyan10605_0853.

The pathway described above: Arginine and proline metabolism - Cyanobacterium aponinum
KEGG pathway can00330
Class: Metabolism > Amino acid metabolism

Modules complete in this genome
  Polyamine biosynthesis, arginine => agmatine => putrescine => spermidine (M00133)
  Proline biosynthesis, glutamate => proline (M00015)
  Proline degradation, proline => glutamate (M00970)
